Dimethylallyl diphosphate biosynthesis in Segatella baroniae F0067

Class: Isoprenoid biosynthesis. Proteins placed by automatic annotation (unreviewed entries).

Sub-pathway: dimethylallyl diphosphate from (2E)-4-hydroxy-3-methylbutenyl diphosphate
Step 1 of 1: 4-hydroxy-3-methylbut-2-enyl diphosphate reductase (EC 1.17.7.4). Genes: ispH (HMPREF9135_0119, U2QEM3)
  isopentenyl diphosphate + 2 oxidized [2Fe-2S]-[ferredoxin] + H2O = (2E)-4-hydroxy-3-methylbut-2-enyl diphosphate + 2 reduced [2Fe-2S]-[ferredoxin] + 2 H(+) [RHEA:24488]
  dimethylallyl diphosphate + 2 oxidized [2Fe-2S]-[ferredoxin] + H2O = (2E)-4-hydroxy-3-methylbut-2-enyl diphosphate + 2 reduced [2Fe-2S]-[ferredoxin] + 2 H(+) [RHEA:24825]
